L-proline biosynthesis in Peptoniphilus lacrimalis 315-B

Class: Amino-acid biosynthesis. Proteins placed by automatic annotation (unreviewed entries).

Sub-pathway: L-glutamate 5-semialdehyde from L-glutamate
Step 1 of 2: glutamate 5-kinase (EC 2.7.2.11). Genes: proB (HMPREF0628_0066, D1VRN8)
  L-glutamate + ATP = L-glutamyl 5-phosphate + ADP [RHEA:14877]
Step 2 of 2: glutamate-5-semialdehyde dehydrogenase (EC 1.2.1.41). Genes: proA (HMPREF0628_0067, D1VRN9)
  L-glutamate 5-semialdehyde + phosphate + NADP(+) = L-glutamyl 5-phosphate + NADPH + H(+) [RHEA:19541]

Sub-pathway: L-proline from L-glutamate 5-semialdehyde
Step 1 of 1: pyrroline-5-carboxylate reductase (EC 1.5.1.2). Genes: proC (HMPREF0628_0953, D1VVY8)
  L-proline + NAD(+) = (S)-1-pyrroline-5-carboxylate + NADH + 2 H(+) [RHEA:14105]
  L-proline + NADP(+) = (S)-1-pyrroline-5-carboxylate + NADPH + 2 H(+) [RHEA:14109]
